Pantothenate/CoA biosynthesis in Entomoplasma freundtii BARC 318

Genome GCF_002804205.1 (Mycoplasmota); 3 of 13 orthologous groups present.

- CoaBC, Phosphopantothenoylcysteine synthetase (COG0452; EC 4.1.1.36;EC 6.3.2.5): EFREU_RS03030 (WP_100609659.1, 269 aa), EFREU_RS03035 (WP_100609661.1, 190 aa)
  N-[(R)-4-phosphopantothenoyl]-L-cysteine + H(+) = (R)-4'-phosphopantetheine + CO2; (R)-4'-phosphopantothenate + L-cysteine + CTP = N-[(R)-4-phosphopantothenoyl]-L-cysteine + CMP + diphosphate + H(+)
- CoaD, Phosphopantetheine adenylyltransferase (COG0669; EC 2.7.7.3): EFREU_RS03055 (WP_100609667.1, 163 aa)
  (R)-4'-phosphopantetheine + ATP + H(+) = 3'-dephospho-CoA + diphosphate
- CoaE, Dephospho-CoA kinase (COG0237; EC 2.7.1.24): EFREU_RS01715 (WP_100609309.1, 194 aa)
  3'-dephospho-CoA + ATP = ADP + CoA + H(+)
Not found in this genome: PanB (COG0413), PanE (COG1893), PanD (COG0853), GadA (COG0076), PanC (COG0414), aPPS (COG1701), CoaA (COG1072), PanK (COG5146), PoK (COG1829), CAB4 (COG1019)
